Mitochondrial fatty acid beta-oxidation in Sylvia borin

Class: Lipid metabolism. Proteins placed by automatic annotation (unreviewed entries).

Member: medium-chain acyl-CoA dehydrogenase (EC 1.3.8.7). Genes: Acadm_0 (SYLBOR_R14558, A0A7L1FNE0)
  hexanoyl-CoA + oxidized [electron-transfer flavoprotein] + H(+) = (2E)-hexenoyl-CoA + reduced [electron-transfer flavoprotein] [RHEA:43464]
  tetradecanoyl-CoA + oxidized [electron-transfer flavoprotein] + H(+) = (2E)-tetradecenoyl-CoA + reduced [electron-transfer flavoprotein] [RHEA:47316]
  oxidized [electron-transfer flavoprotein] + hexadecanoyl-CoA + H(+) = (2E)-hexadecenoyl-CoA + reduced [electron-transfer flavoprotein] [RHEA:43448]
  dodecanoyl-CoA + oxidized [electron-transfer flavoprotein] + H(+) = (2E)-dodecenoyl-CoA + reduced [electron-transfer flavoprotein] [RHEA:47296]
  a medium-chain 2,3-saturated fatty acyl-CoA + oxidized [electron-transfer flavoprotein] + H(+) = a medium-chain (2E)-enoyl-CoA + reduced [electron-transfer flavoprotein] [RHEA:14477]
  pentanoyl-CoA + oxidized [electron-transfer flavoprotein] + H(+) = (2E)-pentenoyl-CoA + reduced [electron-transfer flavoprotein] [RHEA:43456]
  decanoyl-CoA + oxidized [electron-transfer flavoprotein] + H(+) = (2E)-decenoyl-CoA + reduced [electron-transfer flavoprotein] [RHEA:48176]
  octanoyl-CoA + oxidized [electron-transfer flavoprotein] + H(+) = (2E)-octenoyl-CoA + reduced [electron-transfer flavoprotein] [RHEA:48180]
Member: long-chain-acyl-CoA dehydrogenase (EC 1.3.8.8). Genes: Acadl (SYLBOR_R13944, A0A7L1EW38)
  hexanoyl-CoA + oxidized [electron-transfer flavoprotein] + H(+) = (2E)-hexenoyl-CoA + reduced [electron-transfer flavoprotein] [RHEA:43464]
  tetradecanoyl-CoA + oxidized [electron-transfer flavoprotein] + H(+) = (2E)-tetradecenoyl-CoA + reduced [electron-transfer flavoprotein] [RHEA:47316]
  oxidized [electron-transfer flavoprotein] + hexadecanoyl-CoA + H(+) = (2E)-hexadecenoyl-CoA + reduced [electron-transfer flavoprotein] [RHEA:43448]
  dodecanoyl-CoA + oxidized [electron-transfer flavoprotein] + H(+) = (2E)-dodecenoyl-CoA + reduced [electron-transfer flavoprotein] [RHEA:47296]
  decanoyl-CoA + oxidized [electron-transfer flavoprotein] + H(+) = (2E)-decenoyl-CoA + reduced [electron-transfer flavoprotein] [RHEA:48176]
  octanoyl-CoA + oxidized [electron-transfer flavoprotein] + H(+) = (2E)-octenoyl-CoA + reduced [electron-transfer flavoprotein] [RHEA:48180]
  oxidized [electron-transfer flavoprotein] + (9Z)-octadecenoyl-CoA + H(+) = (2E,9Z)-octadecadienoyl-CoA + reduced [electron-transfer flavoprotein] [RHEA:47300]
  octadecanoyl-CoA + oxidized [electron-transfer flavoprotein] + H(+) = (2E)-octadecenoyl-CoA + reduced [electron-transfer flavoprotein] [RHEA:47240]
  eicosanoyl-CoA + oxidized [electron-transfer flavoprotein] + H(+) = (2E)-eicosenoyl-CoA + reduced [electron-transfer flavoprotein] [RHEA:47236]
  a long-chain 2,3-saturated fatty acyl-CoA + oxidized [electron-transfer flavoprotein] + H(+) = a long-chain (2E)-enoyl-CoA + reduced [electron-transfer flavoprotein] [RHEA:17721]
  (5Z)-tetradecenoyl-CoA + oxidized [electron-transfer flavoprotein] + H(+) = (2E,5Z)-tetradecadienoyl-CoA + reduced [electron-transfer flavoprotein] [RHEA:47448]
  docosanoyl-CoA + oxidized [electron-transfer flavoprotein] + H(+) = (2E)-docosenoyl-CoA + reduced [electron-transfer flavoprotein] [RHEA:47228]
  tetracosanoyl-CoA + oxidized [electron-transfer flavoprotein] + H(+) = (2E)-tetracosenoyl-CoA + reduced [electron-transfer flavoprotein] [RHEA:47232]
